Organism: Camellia sinensis
Source: TeaCyc enzyme list, placed on PMN pathways by enzyme name (computationally predicted pathway/genome database)

Reactions in order:
1. α-D-glucose 6-phosphate <=> β-D-glucose 6-phosphate (EC 5.1.3.15; spontaneous)
   enzyme: D-glucose 6-phosphate 1-epimerase, encoded by CSS0020352, CSS0043321, CSS0007504, CSS0010309, CSS0031023, CSS0012519, CSS0032800, CSS0033030, CSS0034882
2. UDP-α-D-glucose + diphosphate <=> α-D-glucopyranose 1-phosphate + UTP + H+ (EC 2.7.7.64, 2.7.7.9)
   no enzyme is linked to this step in the database
3. β-D-fructofuranose 6-phosphate <=> α-D-glucose 6-phosphate (EC 5.3.1.9)
   enzyme: glucose-6-phosphate isomerase, encoded by CSS0021951, CSS0001719, CSS0002435, CSS0026525, CSS0030378, CSS0012340, CSS0045493, CSS0045943, CSS0034477, CSS0046775, CSS0015322
4. D-glucopyranose 6-phosphate <=> α-D-glucopyranose 1-phosphate (EC 5.4.2.2)
   enzyme: phosphoglucomutase, encoded by CSS0040662, CSS0042688, CSS0010922, CSS0030320, CSS0014335, CSS0015131, CSS0038780
5. H+ + α-D-glucopyranose 1-phosphate + ATP => ADP-α-D-glucose + diphosphate (EC 2.7.7.27)
   enzyme: glucose-1-phosphate adenylyltransferase, encoded by CSS0040888, CSS0000089, CSS0026130, CSS0026865, CSS0027173, CSS0009218, CSS0011759, CSS0012276, CSS0032913, CSS0046880, CSS0035261, CSS0035419, CSS0035735, CSS0036650, CSS0050226
6. ADP-α-D-glucose + a (1→4)-α-D-glucan => ADP + a (1→4)-α-D-glucan (EC 2.4.1.21)
   enzyme: glycogen synthase, encoded by CSS0041358, CSS0021129, CSS0023626, CSS0024844, CSS0004661, CSS0005914, CSS0028186, CSS0028922, CSS0011060, CSS0030614, CSS0012278, CSS0031972, CSS0032498, CSS0032826, CSS0046496, CSS0046806, CSS0047683, CSS0035890, CSS0036692, CSS0036876, CSS0016980
7. a (1→4)-α-D-glucan => a (1,6)-α-D-glucosyl-(1,4)-α-glucan (EC 2.4.1.18)
   enzyme: 1,4-alpha-glucan branching enzyme, encoded by CSS0025178, CSS0031743, CSS0015657, CSS0016120, CSS0018649
8. n (1,6)-α-D-glucosyl-(1,4)-α-glucan + n H2O => n maltooligosaccharide + n (1,6)-α-D-glucosyl-(1,4)-α-glucan (EC 3.2.1.68)
   enzyme: Isoamylase, encoded by CSS0042087, CSS0022327, CSS0005078, CSS0026477, CSS0044600, CSS0035433, CSS0036701, CSS0015327
9. n (1,6)-α-D-glucosyl-(1,4)-α-glucan => n amylopectin (location: chloroplast stroma)
   no enzyme is linked to this step in the database
10. ADP-α-D-glucose + n (1→4)-α-D-glucan => ADP + n α-amylose (EC 2.4.1.242)
   no enzyme is linked to this step in the database
   follows step 6
11. n α-amylose => n amylopectin (EC 2.4.1.18)
   no enzyme is linked to this step in the database
12. n amylopectin + α-amylose => n starch
   no enzyme is linked to this step in the database
   follows step 10, 9
13. sucrose + H2O => β-D-fructofuranose + D-glucopyranose (EC 3.2.1.26, 3.2.1.48)
   no enzyme is linked to this step in the database
14. D-glucopyranose + ATP => D-glucopyranose 6-phosphate + ADP + H+ (EC 2.7.1.1, 2.7.1.2)
   enzyme: hexokinase, encoded by CSS0019857, CSS0023830, CSS0024178, CSS0007371, CSS0009484, CSS0009689, CSS0029926, CSS0032478, CSS0046658, CSS0035914, CSS0036046, CSS0050478, CSS0016076, CSS0017205, CSS0018523
15. β-D-fructofuranose + ATP => H+ + β-D-fructofuranose 6-phosphate + ADP (EC 2.7.1.4)
   enzyme: fructokinase, encoded by CSS0019857, CSS0000483, CSS0001546, CSS0004917, CSS0006539, CSS0009514, CSS0009689, CSS0009937, CSS0029926, CSS0029938, CSS0031541, CSS0045422, CSS0045652, CSS0033683, CSS0033776, CSS0034606, CSS0034826, CSS0047381, CSS0048497, CSS0038579, CSS0017205, CSS0040397
   follows step 13

Genes (109): CSS0020352, CSS0043321, CSS0007504, CSS0010309, CSS0031023, CSS0012519, CSS0032800, CSS0033030, CSS0034882, CSS0021951, CSS0001719, CSS0002435, CSS0026525, CSS0030378, CSS0012340, CSS0045493, CSS0045943, CSS0034477, CSS0046775, CSS0015322, CSS0040662, CSS0042688, CSS0010922, CSS0030320, CSS0014335, CSS0015131, CSS0038780, CSS0040888, CSS0000089, CSS0026130, CSS0026865, CSS0027173, CSS0009218, CSS0011759, CSS0012276, CSS0032913, CSS0046880, CSS0035261, CSS0035419, CSS0035735, CSS0036650, CSS0050226, CSS0041358, CSS0021129, CSS0023626, CSS0024844, CSS0004661, CSS0005914, CSS0028186, CSS0028922, CSS0011060, CSS0030614, CSS0012278, CSS0031972, CSS0032498, CSS0032826, CSS0046496, CSS0046806, CSS0047683, CSS0035890, CSS0036692, CSS0036876, CSS0016980, CSS0025178, CSS0031743, CSS0015657, CSS0016120, CSS0018649, CSS0042087, CSS0022327, CSS0005078, CSS0026477, CSS0044600, CSS0035433, CSS0036701, CSS0015327, CSS0019857, CSS0023830, CSS0024178, CSS0007371, CSS0009484, CSS0009689, CSS0029926, CSS0032478, CSS0046658, CSS0035914, CSS0036046, CSS0050478, CSS0016076, CSS0017205, CSS0018523, CSS0000483, CSS0001546, CSS0004917, CSS0006539, CSS0009514, CSS0009937, CSS0029938, CSS0031541, CSS0045422, CSS0045652, CSS0033683, CSS0033776, CSS0034606, CSS0034826, CSS0047381, CSS0048497, CSS0038579, CSS0040397

Pathway name: superpathway of sucrose and starch metabolism I (non-photosynthetic tissue)

Identifier: PWYQT-4466
Sub-pathways: starch biosynthesis; sucrose degradation III (sucrose invertase)
Evidence in the reference record: computational
